coumarin biosynthesis (via 2-coumarate)

Organism: Zea mays CML333
Source: MaizeGDB_E2P2_CML333 E2P2 pathway table (computationally predicted pathway/genome database)

Reaction steps:
1. H+ + trans-cinnamate + dioxygen + NADPH => H2O + NADP+ + 2-coumarate (EC 1.14.13.14; TRANS-CINNAMATE-2-MONOOXYGENASE-RXN)
   no enzyme is linked to this step in the database
2. UDP-α-D-glucose + 2-coumarate => H+ + trans-β-D-glucosyl-2-hydroxycinnamate + UDP (EC 2.4.1.114; 2.4.1.114-RXN)
   enzyme: 2-coumarate O-beta-glucosyltransferase, encoded by Zm00026ab057210, Zm00026ab159890, Zm00026ab243180, Zm00026ab356200, Zm00026ab402390
3. trans-β-D-glucosyl-2-hydroxycinnamate => cis-β-D-glucosyl-2-hydroxycinnamate (EC 5.2.1; RXN-8035)
   no enzyme is linked to this step in the database
4. cis-β-D-glucosyl-2-hydroxycinnamate + H2O => coumarinate + D-glucopyranose (EC 3.2.1.21; RXN-8036)
   enzyme: beta-glucosidase, encoded by Zm00026ab008630, Zm00026ab050630, Zm00026ab054400, Zm00026ab054410, Zm00026ab054420, Zm00026ab077490, Zm00026ab077510, Zm00026ab077540, Zm00026ab079960, Zm00026ab115790, Zm00026ab134190, Zm00026ab134200, Zm00026ab138900, Zm00026ab138910, Zm00026ab145620, Zm00026ab150860, Zm00026ab181560, Zm00026ab227890, Zm00026ab228550, Zm00026ab276130, Zm00026ab288570, Zm00026ab322130, Zm00026ab332810, Zm00026ab337950, Zm00026ab355340, Zm00026ab368480, Zm00026ab386600, Zm00026ab402270, Zm00026ab407340, Zm00026ab413900, Zm00026ab413970, Zm00026ab414230, Zm00026ab415590, Zm00026ab418600, Zm00026ab421500, Zm00026ab429430, Zm00026ab429450
5. H+ + coumarinate => coumarin + H2O (RXN-8037; spontaneous)

Genes (42): Zm00026ab057210, Zm00026ab159890, Zm00026ab243180, Zm00026ab356200, Zm00026ab402390, Zm00026ab008630, Zm00026ab050630, Zm00026ab054400, Zm00026ab054410, Zm00026ab054420, Zm00026ab077490, Zm00026ab077510, Zm00026ab077540, Zm00026ab079960, Zm00026ab115790, Zm00026ab134190, Zm00026ab134200, Zm00026ab138900, Zm00026ab138910, Zm00026ab145620, Zm00026ab150860, Zm00026ab181560, Zm00026ab227890, Zm00026ab228550, Zm00026ab276130, Zm00026ab288570, Zm00026ab322130, Zm00026ab332810, Zm00026ab337950, Zm00026ab355340, Zm00026ab368480, Zm00026ab386600, Zm00026ab402270, Zm00026ab407340, Zm00026ab413900, Zm00026ab413970, Zm00026ab414230, Zm00026ab415590, Zm00026ab418600, Zm00026ab421500, Zm00026ab429430, Zm00026ab429450

Identifier: PWY-5176
Pathway class: Coumarins Biosynthesis
Linked pathways: trans-cinnamate -> phenylpropanoid biosynthesis, initial reactions
Evidence in the reference record: experimental
References: PMID 15579073, 16472213, 15579072, 4153528, 13917373, 16661155, 14458750, 13753452, 5921806, 16656000, 5836500, 16662108, 13673026

Summary (from the reference record of this pathway):
ARACYC The presence of this pathway in Arabidopsis has been inferred based on the observation of o- and p-coumarate in Arabidopsis metabolite profilies (Sumner, personal communication). METACYC General background: A widespread group of phenolics in plants termed coumarins constitute lactones of phenylpropanoids with a 2H-benzopyran-2-one nucleus. At least 1000 natural occurring coumarins, among them about 300 simple coumarins have been found in many families of higher plants with an especially high number of structural variations encountered in the Apiaceae. The biosynthesis of the simplest member described in this pathway, i.e. coumarin represents both the specific compound and serves as an eponym of the entire compound class. Coumarin belongs to the most common coumarins in plants. The numerous pharmacological and physiological effects of coumarin and its more complex derivatives such as the furanocoumarins and prenylated coumarins have drawn significant interest of researchers across different scientific areas. Coumarins are known to exhibit anti-inflammatory as well as antioxidant activities and often serve as model compounds for synthetic drugs [PMID 15579073] [PMID 16472213]. Moreover, extensive research into their pharmacological and therapeutic properties for many years has resulted in the acknowledgment of their therapeutic role in the treatment of cancer [PMID 15579072]. About the pathway: In contrast to most of the coumarins, which are biosynthesized through 4-coumaric acid and umbelliferone, the formation of coumarin occurs via 2-coumaric acid [PMID 4153528]. In general phenylalanine and trans-cinnamic acid are considered the precursor for the coumarin biosynthesis but Stoker [PMID 13917373] also reported the formation of coumarin from cis-cinnamic acid. Although free coumarin is found in small amounts in plants their β-glucoside(s) is the predominant accumulating compound. The corresponding glucosyltransferase has been partially purified from and characterized in Melilotus alba [PMID 16661155]. Interestingly, the formed trans-2-coumarate β-D-glucoside was not accepted as substrate for the subsequent β-glucosidase reaction. The enzyme only catalyzed the cis-isomer, i.e. coumarinic acid β-D-glucoside (also referred to as bound coumarin - [PMID 14458750]) forming coumarinate [PMID 13753452]. The way the isomerization occurs is not entirely resolved. While there is strong evidence that the trans-cis isomerization occurs spontaneously by means of UV-light [PMID 5921806] [PMID 16656000] the existence of a light-induced isomerase enzyme system has not been ruled out. Stoker [PMID 5836500] presented evidence for the involvement of an isomerase system in this process and found that plants kept in daylight or in the dark did not significantly differ with regard to the amount of coumarin. The last step of the pathway is the spontaneous lactonization of coumarinate forming coumarin. The typical 'hay' smell of coumarin is only found when plants are wounded. It has been established that the glucosylated coumarins accumulate in the vacuole while the β-glucosidase is located to the extraplasmatic space [PMID 16662108]. Hence, the physical contact of the enzyme and its substrate (coumarin glucosides) only occurs after the breakup of the cell and its organelles. Coumarin itself is not a dead end product but is rather readily further metabolized [PMID 13673026].
